AGORA2 Parabacteroides distasonis ERR1022330: Pyrimidine catabolism
Organism: Parabacteroides distasonis ERR1022330
11 reactions and 8 genes.
Reactions are grouped by the subsystem they have in other AGORA2 strains.

1. DCMP Deaminase, EC 3.5.4.12
   dCMP + H2O + H+ ⇌ dUMP + Ammonium  (cytoplasm)
   Genes: ERR1022330.contigs.RAST.CDS.1605

2. 5-Nucleotidase (dUMP), EC 3.1.3.5, 3.1.3.89
   dUMP + H2O → Deoxyuridine + phosphate  (cytoplasm)
   Genes: ERR1022330.contigs.RAST.CDS.1010 or ERR1022330.contigs.RAST.CDS.188 or ERR1022330.contigs.RAST.CDS.3519

3. Dihydrouracil Dehydrogenase (NADP), EC 1.3.1.2
   5,6-dihydrouracil + NADP+ ⇌ H+ + NADPH + uracil  (cytoplasm)
   Genes: ERR1022330.contigs.RAST.CDS.4117

4. Dihydrothymin Dehydrogenase (NADP), EC 1.3.1.2
   5,6-dihydrothymine + NADP+ ⇌ H+ + NADPH + Thymine  (cytoplasm)
   Genes: ERR1022330.contigs.RAST.CDS.4117

5. DUTP Diphosphatase, EC 3.6.1.-, 3.6.1.23, 3.6.1.9
   dUTP + H2O → dUMP + H+ + Diphosphate  (cytoplasm)
   Genes: ERR1022330.contigs.RAST.CDS.2490 or ERR1022330.contigs.RAST.CDS.3321

6. 5-Nucleotidase (UMP), EC 3.1.3.5
   H2O + UMP → phosphate + Uridine  (cytoplasm)
   Genes: ERR1022330.contigs.RAST.CDS.1010 or ERR1022330.contigs.RAST.CDS.188

7. 5-Nucleotidase (dCMP), EC 3.1.3.5, 3.1.3.89
   dCMP + H2O → Deoxycytidine + phosphate  (cytoplasm)
   Genes: ERR1022330.contigs.RAST.CDS.1010 or ERR1022330.contigs.RAST.CDS.188

8. Deoxycytidine Deaminase, EC 3.5.4.5
   Deoxycytidine + H2O + H+ → Deoxyuridine + Ammonium  (cytoplasm)
   Genes: ERR1022330.contigs.RAST.CDS.3197

9. 5-Nucleotidase (CMP), EC 3.1.3.5, 3.1.3.91
   CMP + H2O → Cytidine + phosphate  (cytoplasm)
   Genes: ERR1022330.contigs.RAST.CDS.1010 or ERR1022330.contigs.RAST.CDS.188

10. Cytidine Deaminase, EC 3.5.4.5
   Cytidine + H2O + H+ → Ammonium + Uridine  (cytoplasm)
   Genes: ERR1022330.contigs.RAST.CDS.3197

11. 5-Nucleotidase (dTMP), EC 3.1.3.35, 3.1.3.5, 3.1.3.89
   dTMP + H2O → phosphate + Thymidine  (cytoplasm)
   Genes: ERR1022330.contigs.RAST.CDS.1010 or ERR1022330.contigs.RAST.CDS.188